Pentose phosphate pathway in Roseospira visakhapatnamensis

Class: Carbohydrate degradation. Proteins placed by automatic annotation (unreviewed entries).

Sub-pathway: D-glyceraldehyde 3-phosphate and beta-D-fructose 6-phosphate from D-ribose 5-phosphate and D-xylulose 5-phosphate (non-oxidative stage)
Step 2 of 3: transaldolase (EC 2.2.1.2). Genes: tal (GGD89_003535, A0A7W6RHB9)
  D-sedoheptulose 7-phosphate + D-glyceraldehyde 3-phosphate = D-erythrose 4-phosphate + beta-D-fructose 6-phosphate [RHEA:17053]

Sub-pathway: D-ribulose 5-phosphate from D-glucose 6-phosphate (oxidative stage)
Step 3 of 3: phosphogluconate dehydrogenase (NADP(+)-dependent, decarboxylating) (EC 1.1.1.44). Genes: GGD89_002161 (A0A7W6RDE9)
  6-phospho-D-gluconate + NADP(+) = D-ribulose 5-phosphate + CO2 + NADPH [RHEA:10116]
